# 4930522H14Rik
Organism: Mus musculus (translated from human by orthology)
Evidence: text mining, prediction, high-throughput screens or automatic expansion of pathway diagrams; not curated as such by hand
Identifier: Q9CPZ3
Protein name: Uncharacterized protein C1orf185 homolog

Text-mined or predicted regulation:
- Transcription factors without a cited paper, each regulates transcription of 4930522H14Rik: Cebpa, Ctcf, E2f1, Egr1, Esr1, Gata3, Runx1 [PAZAR, DoRothEA confidence D]; Hes1 [ReMap, DoRothEA confidence D]